Clusters of the STRING functional association network
Organism: Arachis hypogaea

Mixed, incl. Detection of phosphate ion, and EF-hand, calcium binding motif: Ahy_B06g084677, Ahy_B05g075454, Ahy_B04g073222, Ahy_B01g055000, Ahy_B01g056509, Ahy_A10g047602, Ahy_A08g037899, Ahy_A07g034238, Ahy_A06g029637, Ahy_A01g001598
Mixed, incl. Detection of phosphate ion: Ahy_B06g084677, Ahy_B04g073222, Ahy_B01g056509, Ahy_A08g037899, Ahy_A01g001598
Mixed, incl. Kiwellin-like, and Chitinase-like: Ahy_B10g104421, Ahy_B02g057254, Ahy_A08g039904, Ahy_B02g058690, Ahy_A10g048464, Ahy_A07g031525, Ahy_A07g031826, Ahy_A05g021822, Ahy_A03g016136, Ahy_A02g009901, Ahy_A02g010082
Mixed, incl. Kiwellin-like, and Haloacid dehalogenase-like hydrolase: Ahy_B02g057254, Ahy_A08g039904, Ahy_B02g058690, Ahy_A10g048464, Ahy_A03g016136, Ahy_A02g009901
Mixed, incl. Chitinase-like, and Arbuscular mycorrhizal association: Ahy_B10g104421, Ahy_A07g031525, Ahy_A07g031826, Ahy_A05g021822, Ahy_A02g010082
Dirigent protein, and GRAS domain family: Ahy_B10g104776, Ahy_B03g063613, Ahy_B01g055529, Ahy_A07g035293, Ahy_A03g012097, Ahy_A01g001076
Alginate lyase, and Salt stress response/antifungal: Ahy_B10g104318, Ahy_B10g104400, Ahy_B01g051535, Ahy_B01g051534, Ahy_A10g048609, Ahy_A01g004172
Mixed, incl. LETM1/MDM38-like, and Phytocyanin: Ahy_B10g106076, Ahy_B10g106142, Ahy_B09g094928, Ahy_B09g095229, Ahy_B08g091084, Ahy_B08g093738, Ahy_B07g087783, Ahy_B06g084151, Ahy_B04g071059, Ahy_B04g071908, Ahy_B03g062883, Ahy_B03g067097, Ahy_B03g068835, Ahy_B02g061331, Ahy_A10g047132, Ahy_A10g047194, Ahy_A10g051180, Ahy_A09g046150, Ahy_A09g046464, Ahy_A08g039635, Ahy_A08g040389, Ahy_A07g032042, Ahy_A07g034749, Ahy_A06g028353, Ahy_A04g017719, Ahy_A04g018405, Ahy_A04g019059, Ahy_A03g011222, Ahy_A03g014834, Ahy_A03g015623, Ahy_A03g015622, Ahy_A02g005184, Ahy_A02g006077, Ahy_A02g006595, Ahy_A01g003904
Mixed, incl. Regulation of asymmetric cell division, and COBRA-like protein: Ahy_B10g106076, Ahy_B10g106142, Ahy_B09g095229, Ahy_B08g091084, Ahy_B08g093738, Ahy_B06g084151, Ahy_B03g067097, Ahy_B03g068835, Ahy_A10g047132, Ahy_A10g047194, Ahy_A09g046150, Ahy_A08g039635, Ahy_A08g040389, Ahy_A07g032042, Ahy_A07g034749, Ahy_A06g028353, Ahy_A04g017719, Ahy_A03g015622
Mixed, incl. Regulation of asymmetric cell division, and COBRA-like protein: Ahy_B10g106076, Ahy_B10g106142, Ahy_B09g095229, Ahy_B08g091084, Ahy_B08g093738, Ahy_A10g047132, Ahy_A10g047194, Ahy_A09g046150, Ahy_A08g039635, Ahy_A08g040389, Ahy_A07g034749, Ahy_A06g028353, Ahy_A03g015622
Mixed, incl. Regulation of asymmetric cell division, and COBRA-like protein: Ahy_B09g095229, Ahy_B08g091084, Ahy_B08g093738, Ahy_A10g047132, Ahy_A10g047194, Ahy_A07g034749
Mixed, incl. LETM1/MDM38-like, and GRAS domain family: Ahy_B09g094928, Ahy_B04g071059, Ahy_B04g071908, Ahy_B03g062883, Ahy_B02g061331, Ahy_A10g051180, Ahy_A09g046464, Ahy_A04g019059, Ahy_A03g011222, Ahy_A03g014834, Ahy_A02g005184, Ahy_A02g006077, Ahy_A02g006595
Mixed, incl. LETM1/MDM38-like, and Bet v I type allergen: Ahy_B09g094928, Ahy_B03g062883, Ahy_A04g019059, Ahy_A03g014834, Ahy_A02g006077, Ahy_A02g006595
Mixed, incl. Lignin biosynthetic process, and Berberine/berberine-like: A0A444WP31, A0A444WP58, A0A444WRC4, A0A444WVZ7, Ahy_B10g101307, Ahy_B10g102238, Ahy_B10g103957, Ahy_B10g106466, Ahy_B10g106467, Ahy_B10g106469, Ahy_B10g106464, Ahy_B09g094546, Ahy_B10g106465, Ahy_B09g097550, Ahy_B09g099967, Ahy_B07g087257, Ahy_B07g087267, Ahy_B07g087255, Ahy_B06g079800, Ahy_B06g081615, Ahy_B06g083934, Ahy_B06g084251, Ahy_B06g084737, Ahy_B05g073815, Ahy_B05g078656, Ahy_B05g079250, Ahy_B04g069831, Ahy_B04g069936, Ahy_B03g068042, Ahy_B01g051653, Ahy_B01g052425, Ahy_A10g046806, Ahy_A10g047994, Ahy_A09g042178, Ahy_A09g043625, Ahy_A09g045178, Ahy_A07g032353, Ahy_A07g032352, Ahy_A05g021743, Ahy_A04g020853, Ahy_A03g010441, Ahy_A03g016348, Ahy_A02g006370, Ahy_A01g004283, Ahy_A01g004781
Mixed, incl. Ammonium/urea transporter, and AN1-like Zinc finger: Ahy_B10g104897, Ahy_B10g105328, Ahy_B10g105329, Ahy_B09g095470, Ahy_B09g095510, Ahy_B09g095619, Ahy_B09g097186, Ahy_B08g089096, Ahy_B06g080742, Ahy_B06g081213, Ahy_B06g083523, Ahy_B06g083514, Ahy_B06g085371, Ahy_B04g071042, Ahy_B04g073349, Ahy_B03g063785, Ahy_B03g067420, Ahy_B03g067839, Ahy_B03g068652, Ahy_B02g058871, Ahy_B02g059767, Ahy_B01g051820, Ahy_B01g052469, Ahy_B01g053364, Ahy_B01g053864, Ahy_B01g054690, Ahy_A10g047792, Ahy_A10g048193, Ahy_A10g048190, Ahy_A09g043972, Ahy_A09g045797, Ahy_A08g039491, Ahy_A08g039878, Ahy_A07g036848, Ahy_A07g037297, Ahy_A06g027071, Ahy_A06g027159, Ahy_A06g027522, Ahy_A06g027521, Ahy_A06g028702, Ahy_A06g028701, Ahy_A06g028697, Ahy_A06g030239, Ahy_A05g024551, Ahy_A04g017309, Ahy_A04g019082, Ahy_A03g011001, Ahy_A03g012250, Ahy_A03g016499, Ahy_A03g017032, Ahy_A02g008309, Ahy_A02g008462, Ahy_A02g009936, Ahy_A01g002030, Ahy_A01g002736, Ahy_A01g003130
Mixed, incl. Ammonium/urea transporter, and AN1-like Zinc finger: Ahy_B10g104897, Ahy_B10g105329, Ahy_B09g095510, Ahy_B09g095619, Ahy_B09g097186, Ahy_B08g089096, Ahy_B06g080742, Ahy_B06g081213, Ahy_B06g083523, Ahy_B06g083514, Ahy_B06g085371, Ahy_B04g071042, Ahy_B04g073349, Ahy_B03g063785, Ahy_B03g067420, Ahy_B03g067839, Ahy_B03g068652, Ahy_B02g058871, Ahy_B02g059767, Ahy_B01g051820, Ahy_B01g052469, Ahy_B01g053364, Ahy_B01g054690, Ahy_A10g047792, Ahy_A10g048193, Ahy_A10g048190, Ahy_A09g043972, Ahy_A09g045797, Ahy_A08g039491, Ahy_A08g039878, Ahy_A07g036848, Ahy_A07g037297, Ahy_A06g027071, Ahy_A06g027159, Ahy_A06g027522, Ahy_A06g027521, Ahy_A06g028702, Ahy_A06g028701, Ahy_A06g028697, Ahy_A06g030239, Ahy_A05g024551, Ahy_A04g017309, Ahy_A04g019082, Ahy_A03g011001, Ahy_A03g012250, Ahy_A03g016499, Ahy_A03g017032, Ahy_A02g008309, Ahy_A02g008462, Ahy_A01g002030, Ahy_A01g003130
Mixed, incl. Ammonium/urea transporter, and Nitrogen regulatory protein PII: Ahy_B10g104897, Ahy_B09g097186, Ahy_B06g080742, Ahy_B06g081213, Ahy_B06g083523, Ahy_B06g083514, Ahy_B06g085371, Ahy_B04g071042, Ahy_B03g063785, Ahy_B03g067420, Ahy_B03g067839, Ahy_B03g068652, Ahy_B02g058871, Ahy_B02g059767, Ahy_B01g051820, Ahy_B01g052469, Ahy_B01g053364, Ahy_A10g048193, Ahy_A10g048190, Ahy_A09g043972, Ahy_A08g039491, Ahy_A07g037297, Ahy_A06g027071, Ahy_A06g027159, Ahy_A06g027522, Ahy_A06g027521, Ahy_A06g028702, Ahy_A06g028701, Ahy_A06g028697, Ahy_A06g030239, Ahy_A05g024551, Ahy_A04g019082, Ahy_A03g012250, Ahy_A03g016499, Ahy_A03g017032, Ahy_A02g008309, Ahy_A02g008462, Ahy_A01g003130
Mixed, incl. Ammonium/urea transporter, and Nitrogen regulatory protein PII: Ahy_B10g104897, Ahy_B09g097186, Ahy_B06g080742, Ahy_B06g081213, Ahy_B06g083523, Ahy_B06g083514, Ahy_B04g071042, Ahy_B03g063785, Ahy_B03g067420, Ahy_B03g067839, Ahy_B03g068652, Ahy_B02g058871, Ahy_B02g059767, Ahy_B01g051820, Ahy_B01g052469, Ahy_A10g048193, Ahy_A10g048190, Ahy_A09g043972, Ahy_A08g039491, Ahy_A07g037297, Ahy_A06g027159, Ahy_A06g027522, Ahy_A06g027521, Ahy_A06g028702, Ahy_A06g028701, Ahy_A06g028697, Ahy_A05g024551, Ahy_A04g019082, Ahy_A03g012250, Ahy_A03g016499, Ahy_A03g017032, Ahy_A02g008309, Ahy_A02g008462
Ammonium/urea transporter, and Nitrogen regulatory protein PII: Ahy_B10g104897, Ahy_B09g097186, Ahy_B06g080742, Ahy_B06g081213, Ahy_B06g083523, Ahy_B04g071042, Ahy_B03g063785, Ahy_B03g067420, Ahy_B03g067839, Ahy_B03g068652, Ahy_B02g058871, Ahy_B02g059767, Ahy_B01g051820, Ahy_B01g052469, Ahy_A10g048193, Ahy_A10g048190, Ahy_A09g043972, Ahy_A08g039491, Ahy_A07g037297, Ahy_A06g027159, Ahy_A06g027522, Ahy_A06g027521, Ahy_A04g019082, Ahy_A03g012250, Ahy_A03g016499, Ahy_A03g017032, Ahy_A02g008309, Ahy_A02g008462
Ammonium transporter, and Nitrogen regulatory protein PII: Ahy_B10g104897, Ahy_B09g097186, Ahy_B06g080742, Ahy_B06g081213, Ahy_B04g071042, Ahy_B03g063785, Ahy_B03g067839, Ahy_B02g058871, Ahy_B02g059767, Ahy_B01g052469, Ahy_A10g048193, Ahy_A10g048190, Ahy_A09g043972, Ahy_A07g037297, Ahy_A06g027159, Ahy_A06g027522, Ahy_A06g027521, Ahy_A04g019082, Ahy_A03g012250, Ahy_A03g016499, Ahy_A03g017032, Ahy_A02g008309, Ahy_A02g008462
Ammonium transporter, and Nitrogen regulatory protein PII: Ahy_B10g104897, Ahy_B09g097186, Ahy_B06g080742, Ahy_B06g081213, Ahy_B04g071042, Ahy_B03g063785, Ahy_B03g067839, Ahy_B02g058871, Ahy_B02g059767, Ahy_A10g048190, Ahy_A09g043972, Ahy_A07g037297, Ahy_A06g027159, Ahy_A06g027522, Ahy_A06g027521, Ahy_A03g012250, Ahy_A02g008309, Ahy_A02g008462
Mixed, incl. Lignin biosynthetic process, and Berberine/berberine-like: A0A444WP31, A0A444WP58, A0A444WRC4, A0A444WVZ7, Ahy_B10g101307, Ahy_B10g103957, Ahy_B10g106466, Ahy_B10g106467, Ahy_B10g106469, Ahy_B10g106464, Ahy_B09g094546, Ahy_B10g106465, Ahy_B09g097550, Ahy_B09g099967, Ahy_B07g087267, Ahy_B07g087255, Ahy_B06g079800, Ahy_B06g081615, Ahy_B06g083934, Ahy_B06g084251, Ahy_B06g084737, Ahy_B05g073815, Ahy_B05g078656, Ahy_B05g079250, Ahy_B04g069831, Ahy_B04g069936, Ahy_B01g052425, Ahy_A10g046806, Ahy_A10g047994, Ahy_A09g042178, Ahy_A09g043625, Ahy_A09g045178, Ahy_A07g032353, Ahy_A05g021743, Ahy_A04g020853, Ahy_A03g010441, Ahy_A03g016348, Ahy_A02g006370, Ahy_A01g004283, Ahy_A01g004781
Ammonium transporter, and Nitrogen regulatory protein PII: Ahy_B06g080742, Ahy_B06g081213, Ahy_B03g063785, Ahy_B03g067839, Ahy_B02g058871, Ahy_B02g059767, Ahy_A07g037297, Ahy_A06g027159, Ahy_A06g027522, Ahy_A06g027521, Ahy_A02g008309, Ahy_A02g008462
Nitrogen regulatory protein PII, and Ammonium transporter: Ahy_B06g080742, Ahy_B02g059767, Ahy_A06g027159, Ahy_A06g027522, Ahy_A06g027521, Ahy_A02g008309
Mixed, incl. Berberine/berberine-like, and Lignin biosynthetic process: A0A444WP31, A0A444WP58, A0A444WRC4, A0A444WVZ7, Ahy_B10g101307, Ahy_B10g103957, Ahy_B10g106466, Ahy_B10g106467, Ahy_B10g106469, Ahy_B09g094546, Ahy_B10g106465, Ahy_B09g097550, Ahy_B09g099967, Ahy_B07g087267, Ahy_B07g087255, Ahy_B06g079800, Ahy_B06g084251, Ahy_B06g084737, Ahy_B05g073815, Ahy_B05g079250, Ahy_B04g069831, Ahy_B04g069936, Ahy_B01g052425, Ahy_A10g046806, Ahy_A09g042178, Ahy_A09g043625, Ahy_A09g045178, Ahy_A07g032353, Ahy_A05g021743, Ahy_A04g020853, Ahy_A03g010441, Ahy_A03g016348, Ahy_A02g006370, Ahy_A01g004283, Ahy_A01g004781
Mixed, incl. Berberine/berberine-like, and Circadian regulation of translation: A0A444WP31, A0A444WP58, A0A444WRC4, Ahy_B10g101307, Ahy_B10g103957, Ahy_B10g106466, Ahy_B10g106469, Ahy_B09g094546, Ahy_B09g097550, Ahy_B07g087255, Ahy_B06g079800, Ahy_B06g084251, Ahy_B05g073815, Ahy_B05g079250, Ahy_B04g069936, Ahy_A09g043625, Ahy_A09g045178, Ahy_A07g032353, Ahy_A05g021743, Ahy_A04g020853, Ahy_A03g010441, Ahy_A03g016348, Ahy_A02g006370
Response to anoxia, and POT family: Ahy_B06g085371, Ahy_B01g053364, Ahy_A06g027071, Ahy_A06g030239, Ahy_A01g003130
Mixed, incl. Berberine/berberine-like, and Caffeate O-methyltransferase activity: A0A444WP31, A0A444WP58, A0A444WRC4, Ahy_B10g101307, Ahy_B10g106469, Ahy_B09g094546, Ahy_B09g097550, Ahy_B06g079800, Ahy_B06g084251, Ahy_B05g073815, Ahy_B05g079250, Ahy_A09g043625, Ahy_A09g045178, Ahy_A07g032353, Ahy_A05g021743, Ahy_A04g020853, Ahy_A03g010441, Ahy_A02g006370
Spermine/spermidine synthase domain, and Glycosyltransferase family 92: Ahy_B08g089096, Ahy_B04g073349, Ahy_B01g054690, Ahy_A03g011001, Ahy_A01g002030
Mixed, incl. Caffeate O-methyltransferase activity, and Berberine/berberine-like: A0A444WP58, Ahy_B10g106469, Ahy_B09g094546, Ahy_B09g097550, Ahy_B06g079800, Ahy_B06g084251, Ahy_B05g073815, Ahy_B05g079250, Ahy_A09g043625, Ahy_A07g032353, Ahy_A02g006370
Mixed, incl. IPT/TIG domain, and Regulation of protein binding: A0A444WPP0, Ahy_B07g088361, Ahy_B06g080794, Ahy_B06g080795, Ahy_B04g069059, Ahy_B03g061808, Ahy_B03g062254, Ahy_B03g062262, Ahy_B01g055552, Ahy_B01g056074, Ahy_A10g046926, Ahy_A08g037506, Ahy_A07g031578, Ahy_A06g027200, Ahy_A04g021531, Ahy_A03g010600, Ahy_A03g010609, Ahy_A01g001027, Ahy_A01g001059
IPT/TIG domain, and Regulation of protein binding: A0A444WPP0, Ahy_B06g080794, Ahy_B06g080795, Ahy_B03g061808, Ahy_B03g062254, Ahy_B03g062262, Ahy_B01g055552, Ahy_B01g056074, Ahy_A10g046926, Ahy_A06g027200, Ahy_A04g021531, Ahy_A03g010600, Ahy_A03g010609, Ahy_A01g001059
Regulation of protein binding, and IPT/TIG domain: A0A444WPP0, Ahy_B06g080794, Ahy_B01g055552, Ahy_A06g027200, Ahy_A04g021531
Caffeate O-methyltransferase activity, and Berberine/berberine-like: A0A444WP58, Ahy_B09g094546, Ahy_B05g073815, Ahy_A09g043625, Ahy_A07g032353
IPT/TIG domain, and Annexin D, plant: Ahy_B03g062254, Ahy_B03g062262, Ahy_A10g046926, Ahy_A03g010600, Ahy_A03g010609, Ahy_A01g001059
Mixed, incl. Chloride channel, core, and SNARE associated Golgi protein: A0A444WNS0, A0A444WQN7, A0A444WQQ3, A0A444WVU7, Ahy_B10g100637, Ahy_B10g106069, Ahy_B09g094517, Ahy_B09g099167, Ahy_B07g088762, Ahy_B07g088974, Ahy_B06g081061, Ahy_B06g081940, Ahy_B06g084935, Ahy_B05g073885, Ahy_B05g074224, Ahy_B05g074225, Ahy_B05g078073, Ahy_B05g078615, Ahy_B05g079046, Ahy_B05g079108, Ahy_B05g079129, Ahy_B04g069018, Ahy_B04g069731, Ahy_B04g069872, Ahy_B04g070608, Ahy_B03g067155, Ahy_B02g060218, Ahy_B01g053068, Ahy_B01g053788, Ahy_B01g053856, Ahy_B01g053871, Ahy_B01g053928, Ahy_B01g055141, Ahy_B01g055313, Ahy_A09g041544, Ahy_A08g037588, Ahy_A08g038462, Ahy_A07g034585, Ahy_A07g035402, Ahy_A06g026896, Ahy_A06g029881, Ahy_A05g021718, Ahy_A05g021889, Ahy_A05g022760, Ahy_A05g023817, Ahy_A05g023816, Ahy_A05g024986, Ahy_A04g017082, Ahy_A04g019962, Ahy_A04g020408, Ahy_A04g020978, Ahy_A03g010593, Ahy_A03g011148, Ahy_A03g015692, Ahy_A03g015835, Ahy_A02g010056, Ahy_A01g000467, Ahy_A01g001423, Ahy_A01g002732, Ahy_A01g002744
Mixed, incl. Chloride channel, core, and SNARE associated Golgi protein: A0A444WQQ3, A0A444WVU7, Ahy_B10g106069, Ahy_B09g094517, Ahy_B09g099167, Ahy_B07g088762, Ahy_B07g088974, Ahy_B06g081061, Ahy_B06g081940, Ahy_B06g084935, Ahy_B05g074224, Ahy_B05g074225, Ahy_B05g078073, Ahy_B05g078615, Ahy_B05g079129, Ahy_B04g069018, Ahy_B04g069731, Ahy_B04g070608, Ahy_B02g060218, Ahy_B01g053068, Ahy_B01g053856, Ahy_B01g053871, Ahy_B01g055141, Ahy_B01g055313, Ahy_A09g041544, Ahy_A08g038462, Ahy_A06g026896, Ahy_A06g029881, Ahy_A05g021718, Ahy_A05g022760, Ahy_A05g023817, Ahy_A05g023816, Ahy_A05g024986, Ahy_A04g017082, Ahy_A04g019962, Ahy_A04g020408, Ahy_A04g020978, Ahy_A03g015835, Ahy_A02g010056, Ahy_A01g001423, Ahy_A01g002732, Ahy_A01g002744
SNARE associated Golgi protein, and tRNA N(3)-methylcytidine methyltransferase METTL2/6/8-like: A0A444WQQ3, A0A444WVU7, Ahy_B09g099167, Ahy_B06g081061, Ahy_B06g081940, Ahy_B05g079129, Ahy_B04g069731, Ahy_B04g070608, Ahy_B01g053871, Ahy_B01g055141, Ahy_A08g038462, Ahy_A05g022760, Ahy_A04g017082, Ahy_A04g020408, Ahy_A04g020978, Ahy_A03g015835, Ahy_A02g010056, Ahy_A01g001423, Ahy_A01g002732
SNARE associated Golgi protein, and tRNA N(3)-methylcytidine methyltransferase METTL2/6/8-like: A0A444WVU7, Ahy_B09g099167, Ahy_B06g081061, Ahy_B06g081940, Ahy_B04g070608, Ahy_A08g038462, Ahy_A04g017082, Ahy_A04g020408, Ahy_A04g020978, Ahy_A03g015835, Ahy_A02g010056
Transmembrane protein 41A/B, and seryl-tRNA aminoacylation: A0A444WVU7, Ahy_B09g099167, Ahy_B06g081061, Ahy_A08g038462, Ahy_A02g010056
